Protein homeostasis > ubiquitin-proteasome system > ubiquitin-fold protein deconjugation > RUB deconjugation > deneddylase activities > hydrolase (UCH1/2)
Citrus clementina, MapMan bin assignment (PLAZA 5.0)

Identifier: 19.2.3.3.2.1
Parent bin: Protein homeostasis > ubiquitin-proteasome system > ubiquitin-fold protein deconjugation > RUB deconjugation > deneddylase activities

Genes assigned to this bin (1):
- LOC18034241 (ubiquitin carboxyl-terminal hydrolase 2)
